Organism: Leptosomus discolor. Proteins placed by automatic annotation (unreviewed entries).

Member: ribonucleoside-diphosphate reductase (EC 1.17.4.1). Genes: N330_11932 (A0A091PZB2)
  a 2'-deoxyribonucleoside 5'-diphosphate + [thioredoxin]-disulfide + H2O = a ribonucleoside 5'-diphosphate + [thioredoxin]-dithiol [RHEA:23252]

Pathway: DNA replication (genetic information processing) in Leptosomus discolor.
